A KEGG organism pathway
Organism: Xenorhabdus doucetiae (Prokaryotes > Bacteria > Enterobacteria > Xenorhabdus)
Genes are placed on KEGG's reference pathway by orthology. The organism may not use every step.

Reactions:
* Succinate <=> Fumarate. Quinone + Succinate <=> Hydroquinone + Fumarate (R02164, EC 1.3.5.1). Catalysed by succinate dehydrogenase flavoprotein subunit: sdhA (XDD1_1340); succinate dehydrogenase iron-sulfur subunit: sdhB (XDD1_1341); succinate dehydrogenase cytochrome b subunit: sdhC (XDD1_1338); succinate dehydrogenase membrane anchor subunit: sdhD (XDD1_1339); succinate dehydrogenase flavoprotein subunit: frdA (XDD1_3590); succinate dehydrogenase iron-sulfur subunit: frdB (XDD1_3591); succinate dehydrogenase subunit C: frdC (XDD1_3592).
* Fumarate <=> (S)-Malate. (S)-Malate <=> Fumarate + H2O (R01082, EC 4.2.1.2). Catalysed by fumarate hydratase, class II: fumC (XDD1_2180).
* Pyruvate => Phosphoenolpyruvate. ATP + Pyruvate + H2O <=> AMP + Phosphoenolpyruvate + Orthophosphate (R00199, EC 2.7.9.2). Catalysed by pyruvate, water dikinase: ppsA (XDD1_1843).
* Phosphoenolpyruvate => Oxaloacetate. Orthophosphate + Oxaloacetate <=> H2O + Phosphoenolpyruvate + CO2 (R00345, EC 4.1.1.31). Catalysed by phosphoenolpyruvate carboxylase: ppc (XDD1_0204).
* Oxaloacetate => (S)-Malate. (S)-Malate + NAD+ <=> Oxaloacetate + NADH + H+ (R00342, EC 1.1.1.37). Catalysed by malate dehydrogenase: mdh (XDD1_0455).

This pathway is Carbon fixation pathways in prokaryotes - Xenorhabdus doucetiae.
KEGG pathway xdo00720
Class: Metabolism > Energy metabolism

Carbon fixation is an important pathway for autotrophs living in various environments. Plants and cyanobacteria fix CO2 as organic compounds using solar energy mainly by the reductive pentose phosphate cycle (also called Calvin cycle, Calvin-Benson cycle, or Calvin-Benson-Bassham cycle). There are, at least, five additional carbon fixation pathways known to exist in autotrophic bacteria and archaea, which differ in reducing compounds, energy source, and oxygen sensitivity of enzymes. (i) The reductive citric acid cycle (Arnon-Buchanan cycle) is found in microaerophiles and anaerobes, such as green sulfur bacteria. In one complete turn of this cycle, four molecules of CO2 are fixed by the enzymes that are sensitive to oxygen, resulting in the production of one molecule of oxaloacetate, which is itself an intermediate of the cycle. (ii) The reductive acetyl-CoA pathway (Wood-Ljungdahl pathway) is found in strictly anaerobic bacteria and archaea (Proteobacteria, Planctomycetes, Spirochaetes, and Euryarchaeota), some of which are methane-forming. A bifunctional enzyme, carbon monoxide dehydrogenase/acetyl-CoA synthase, catalyzes the reactions from CO2 to CO and from CO2 to a methyl group, and then to generate acetyl-CoA. (iii) The 3-hydroxypropionate bicycle is found in some green non-sulphur bacteria of the family Chloroflexaceae. In one complete turn of this bicycle, three molecules of bicarbonate are converted into one molecule of pyruvate. In addition, this bicycle provides the secondary benefit of useful intermediates for biosynthesis: acetyl-CoA, glyoxylate, and succinyl-CoA. (iv) The hydroxypropionate-hydroxybutyrate cycle is found in aerobic Crenarchaeota, Acidianus, Metallosphaera, and Sulfolobales. Some of the intermediates and the carboxylation reactions are the same as in the 3-hydroxypropionate bicycle. One complete turn of this cycle generates two molecules of acetyl-CoA, one of which is reutilized in the the cycle and the other is removed for cell material biosynthesis. (v) The dicarboxylate-hydroxybutyrate cycle was named after its intermediates: succinate (a kind of dicarboxylate) and hydroxybutyrate. This cycle has been found only in Ignicoccus hospitals, a strictly anaerobic hyperthermophilic archaea. Recent genome study suggests that this cycle may exist in Desulfurococcales (to which Ignicoccus belongs) and Thermoproteales (a taxon close to the origin of archaea). The first half of the cycle, from acetyl-CoA to succinate-CoA, corresponds to the reductive citric acid cycle and the latter half of the cycle, from succinate-CoA to two molecules of acetyl-CoA, corresponds to the hydroxypropionate-hydroxybutyrate cycle.

Modules complete in this genome:
* Phosphate acetyltransferase-acetate kinase pathway, acetyl-CoA => acetate (M00579)
